Organism: Durio zibethinus
Source: MapMan bin assignment (PLAZA 5.0)

Genes assigned to this bin (2):
- Duzib248G0128
- Duzib132G1056

MapMan bin: Vesicle trafficking > post-Golgi trafficking > vesicle tethering > TRAPP-II complex-specific components > component TRAPPC2L
Identifier: 22.3.4.6.3
Parent bin: Vesicle trafficking > post-Golgi trafficking > vesicle tethering > TRAPP-II complex-specific components
